# Glycolysis / Gluconeogenesis - Aerococcus sanguinicola
KEGG pathway asan00010
Organism: Aerococcus sanguinicola (Prokaryotes > Bacteria > Bacilli > Aerococcus)
Projected from a reference pathway through KEGG orthologs, so not all of it need apply to this organism.
Class: Metabolism > Carbohydrate metabolism

[Glycolysis (Embden-Meyerhof pathway), glucose => pyruvate (module M00001, complete in this genome)]
Step 1: alpha-D-Glucose => alpha-D-Glucose 6-phosphate. ATP + alpha-D-Glucose <=> ADP + alpha-D-Glucose 6-phosphate (R01786, EC 2.7.1.2). Catalysed by glucokinase: AWM72_07505.
Step 2: alpha-D-Glucose 6-phosphate <=> D-Fructose 6-phosphate (R13199, EC 5.3.1.9). Catalysed by glucose-6-phosphate isomerase: pgi (AWM72_01045).
Step 3: D-Fructose 6-phosphate => D-Fructose 1,6-bisphosphate. ATP + D-Fructose 6-phosphate <=> ADP + D-Fructose 1,6-bisphosphate (R00756, EC 2.7.1.11). Catalysed by 6-phosphofructokinase 1: AWM72_01230.
Step 4: D-Fructose 1,6-bisphosphate <=> Glycerone phosphate + D-Glyceraldehyde 3-phosphate (R01068, EC 4.1.2.13). Catalysed by fructose-bisphosphate aldolase, class I: AWM72_08465; fructose-bisphosphate aldolase, class II: AWM72_06160.
Step 5: Glycerone phosphate <=> D-Glyceraldehyde 3-phosphate. D-Glyceraldehyde 3-phosphate <=> Glycerone phosphate (R01015, EC 5.3.1.1). Catalysed by triosephosphate isomerase (TIM): tpiA (AWM72_01685).
Step 6: D-Glyceraldehyde 3-phosphate <=> 3-Phospho-D-glyceroyl phosphate. D-Glyceraldehyde 3-phosphate + Orthophosphate + NAD+ <=> 3-Phospho-D-glyceroyl phosphate + NADH + H+ (R01061, EC 1.2.1.12). Catalysed by glyceraldehyde 3-phosphate dehydrogenase (phosphorylating): AWM72_09005.
Step 7: 3-Phospho-D-glyceroyl phosphate <=> 3-Phospho-D-glycerate. ATP + 3-Phospho-D-glycerate <=> ADP + 3-Phospho-D-glyceroyl phosphate (R01512, EC 2.7.2.3). Catalysed by phosphoglycerate kinase: AWM72_09000.
Step 8: 3-Phospho-D-glycerate <=> 2-Phospho-D-glycerate. 2-Phospho-D-glycerate <=> 3-Phospho-D-glycerate (R01518, EC 5.4.2.11). Catalysed by 2,3-bisphosphoglycerate-dependent phosphoglycerate mutase: gpmA (AWM72_03225), gpmA (AWM72_07820).
Step 9: 2-Phospho-D-glycerate <=> Phosphoenolpyruvate. 2-Phospho-D-glycerate <=> Phosphoenolpyruvate + H2O (R00658, EC 4.2.1.11). Catalysed by enolase 1/2/3: eno (AWM72_08990).
Step 10: Phosphoenolpyruvate => Pyruvate. ATP + Pyruvate <=> ADP + Phosphoenolpyruvate (R00200, EC 2.7.1.40). Catalysed by pyruvate kinase: AWM72_01535, AWM72_01225.

[Pyruvate oxidation, pyruvate => acetyl-CoA (module M00307, complete in this genome)]
Step 1: Pyruvate + Thiamin diphosphate => 2-(alpha-Hydroxyethyl)thiamine diphosphate. Pyruvate + Thiamin diphosphate <=> 2-(alpha-Hydroxyethyl)thiamine diphosphate + CO2 (R00014, EC 1.2.4.1). Catalysed by pyruvate dehydrogenase E1 component subunit alpha: AWM72_02120; pyruvate dehydrogenase E1 component subunit beta: AWM72_02115.
Step 2: 2-(alpha-Hydroxyethyl)thiamine diphosphate + Enzyme N6-(lipoyl)lysine <=> [Dihydrolipoyllysine-residue acetyltransferase] S-acetyldihydrolipoyllysine + Thiamin diphosphate (R03270, EC 1.2.4.1). Catalysed by pyruvate dehydrogenase E1 component subunit alpha: AWM72_02120; pyruvate dehydrogenase E1 component subunit beta: AWM72_02115.
Step 3: [Dihydrolipoyllysine-residue acetyltransferase] S-acetyldihydrolipoyllysine <=> Acetyl-CoA + Enzyme N6-(dihydrolipoyl)lysine. Acetyl-CoA + Enzyme N6-(dihydrolipoyl)lysine <=> CoA + [Dihydrolipoyllysine-residue acetyltransferase] S-acetyldihydrolipoyllysine (R02569, EC 2.3.1.12). Catalysed by pyruvate dehydrogenase E2 component (dihydrolipoyllysine-residue acetyltransferase): AWM72_02110.
  Alternative to steps 1-3: Pyruvate => Acetyl-CoA. Pyruvate + CoA + NAD+ <=> Acetyl-CoA + CO2 + NADH + H+ (R00209, EC 1.2.1.104). Catalysed by pyruvate dehydrogenase E1 component subunit alpha: AWM72_02120; pyruvate dehydrogenase E1 component subunit beta: AWM72_02115; dihydrolipoyl dehydrogenase: AWM72_02105; pyruvate dehydrogenase E2 component (dihydrolipoyllysine-residue acetyltransferase): AWM72_02110.
Step 4: Enzyme N6-(dihydrolipoyl)lysine <=> Enzyme N6-(lipoyl)lysine. Enzyme N6-(dihydrolipoyl)lysine + NAD+ <=> Enzyme N6-(lipoyl)lysine + NADH + H+ (R07618, EC 1.8.1.4). Catalysed by dihydrolipoyl dehydrogenase: AWM72_02105.

[Further reactions]
  D-Fructose 1,6-bisphosphate => D-Fructose 6-phosphate. D-Fructose 1,6-bisphosphate + H2O <=> D-Fructose 6-phosphate + Orthophosphate (R00762, EC 3.1.3.11). Catalysed by fructose-1,6-bisphosphatase III: AWM72_08940.
  beta-D-Glucose => beta-D-Glucose 6-phosphate. ATP + beta-D-Glucose <=> ADP + beta-D-Glucose 6-phosphate (R01600, EC 2.7.1.2). Catalysed by glucokinase: AWM72_07505.
  alpha-D-Glucose 6-phosphate <=> beta-D-Glucose 6-phosphate (R02739, EC 5.3.1.9). Catalysed by glucose-6-phosphate isomerase: pgi.
  alpha-D-Glucose 6-phosphate <=> beta-D-Fructose 6-phosphate (R02740, EC 5.3.1.9). Catalysed by glucose-6-phosphate isomerase: pgi.
  Pyruvate <=> Phosphoenolpyruvate. ATP + Pyruvate + Orthophosphate <=> AMP + Phosphoenolpyruvate + Diphosphate (R00206, EC 2.7.9.1). Catalysed by pyruvate, orthophosphate dikinase: AWM72_03695, AWM72_07350.
  Acetaldehyde <=> Acetate. Acetaldehyde + NAD+ + H2O <=> Acetate + NADH + H+ (R00710, EC 1.2.1.3). Catalysed by aldehyde dehydrogenase (NAD+): AWM72_05845, AWM72_05480, AWM72_02690.
  (S)-Lactate <=> Pyruvate. (S)-Lactate + NAD+ <=> Pyruvate + NADH + H+ (R00703, EC 1.1.1.27). Catalysed by L-lactate dehydrogenase: AWM72_04940, AWM72_03335.
  Ethanol <=> Acetaldehyde. Ethanol + NAD+ <=> Acetaldehyde + NADH + H+ (R00754, EC 1.1.1.1). Catalysed by S-(hydroxymethyl)glutathione dehydrogenase / alcohol dehydrogenase: AWM72_03030; alcohol dehydrogenase, propanol-preferring: adhP (AWM72_04835).
  D-Glucose 1-phosphate <=> alpha-D-Glucose 6-phosphate (R00959, EC 5.4.2.2). Catalysed by phosphoglucomutase: AWM72_05805.
  D-Glucose => alpha-D-Glucose 6-phosphate. Protein N(pi)-phospho-L-histidine + D-Glucose <=> Protein histidine + alpha-D-Glucose 6-phosphate (R02738, EC 2.7.1.199). Catalysed by sugar PTS system EIIA component: AWM72_05665.
  Salicin => Salicin 6-phosphate. Protein N(pi)-phospho-L-histidine + Salicin <=> Protein histidine + Salicin 6-phosphate (R04394, EC 2.7.1.-). Catalysed by sugar PTS system EIIA component: AWM72_05665.
  Arbutin => Arbutin 6-phosphate. Protein N(pi)-phospho-L-histidine + Arbutin <=> Protein histidine + Arbutin 6-phosphate (R05132, EC 2.7.1.-). Catalysed by sugar PTS system EIIA component: AWM72_05665.

[Modules complete in this genome]
  Glycolysis, core module involving three-carbon compounds (M00002)
  Glycolysis (Embden-Meyerhof pathway), glucose => pyruvate (M00001)
  Pyruvate oxidation, pyruvate => acetyl-CoA (M00307)
